Organism: Bacillus swezeyi. Proteins placed by automatic annotation (unreviewed entries).

Sub-pathway: S-adenosyl-L-methionine from L-methionine
Step 1 of 1: methionine adenosyltransferase (EC 2.5.1.6). Genes: metK (BW143_20065, A0A1R1QAB3)
  L-methionine + ATP + H2O = S-adenosyl-L-methionine + phosphate + diphosphate [RHEA:21080]

Pathway: S-adenosyl-L-methionine biosynthesis (amino-acid biosynthesis) in Bacillus swezeyi.
